Protein biosynthesis > ribosome biogenesis > large ribosomal subunit (LSU) > LSU processome > pre-60S ribosomal subunit nuclear export
Malus domestica, MapMan bin assignment (PLAZA 5.0)

Identifier: 17.1.2.2.2
Parent bin: Protein biosynthesis > ribosome biogenesis > large ribosomal subunit (LSU) > LSU processome
Child terms with annotated genes: Protein biosynthesis > ribosome biogenesis > large ribosomal subunit (LSU) > LSU processome > pre-60S ribosomal subunit nuclear export > NOC export complexes (7); Protein biosynthesis > ribosome biogenesis > large ribosomal subunit (LSU) > LSU processome > pre-60S ribosomal subunit nuclear export > export factor (ARX1) (2); Protein biosynthesis > ribosome biogenesis > large ribosomal subunit (LSU) > LSU processome > pre-60S ribosomal subunit nuclear export > export factor (Bud20) (2); Protein biosynthesis > ribosome biogenesis > large ribosomal subunit (LSU) > LSU processome > pre-60S ribosomal subunit nuclear export > ATP-dependent export factor (MDN1) (1); Protein biosynthesis > ribosome biogenesis > large ribosomal subunit (LSU) > LSU processome > pre-60S ribosomal subunit nuclear export > export factor (MRT4) (2)

Protein biosynthesis > ribosome biogenesis > large ribosomal subunit (LSU) > LSU processome > pre-60S ribosomal subunit nuclear export > NOC export complexes (7):
MD05G1223600, MD17G1151100, MD11G1016800, MD10G1205100, MD07G1178300, MD09G1175700, MD01G1111800

Protein biosynthesis > ribosome biogenesis > large ribosomal subunit (LSU) > LSU processome > pre-60S ribosomal subunit nuclear export > export factor (ARX1) (2):
- MD00G1062200
- MD12G1172200

Protein biosynthesis > ribosome biogenesis > large ribosomal subunit (LSU) > LSU processome > pre-60S ribosomal subunit nuclear export > export factor (Bud20) (2):
- MD12G1112600
- MD00G1155400

Protein biosynthesis > ribosome biogenesis > large ribosomal subunit (LSU) > LSU processome > pre-60S ribosomal subunit nuclear export > ATP-dependent export factor (MDN1) (1):
MD05G1009600

Protein biosynthesis > ribosome biogenesis > large ribosomal subunit (LSU) > LSU processome > pre-60S ribosomal subunit nuclear export > export factor (MRT4) (2):
- MD08G1225200
- MD15G1418800
